Pathway: Naphthalene degradation - Bacillus anthracis H9401
KEGG pathway bax00626
Organism: Bacillus anthracis H9401 (Prokaryotes > Bacteria > Bacilli > Bacillus)
Projected from a reference pathway through KEGG orthologs, so not all of it need apply to this organism.
Class: Metabolism > Xenobiotics biodegradation and metabolism

## Reactions
* 1-Hydroxymethylnaphthalene => 1-Naphthaldehyde. 1-Hydroxymethylnaphthalene + NAD+ <=> 1-Naphthaldehyde + NADH + H+ (R06917, EC 1.1.1.1). Catalysed by S-(hydroxymethyl)glutathione dehydrogenase / alcohol dehydrogenase: H9401_2986; acetaldehyde dehydrogenase / alcohol dehydrogenase: H9401_4388; alcohol dehydrogenase, propanol-preferring: H9401_2153.
* (2-Naphthyl)methanol => 2-Naphthaldehyde. (2-Naphthyl)methanol + NAD+ <=> 2-Naphthaldehyde + NADH + H+ (R06927, EC 1.1.1.1). Catalysed by S-(hydroxymethyl)glutathione dehydrogenase / alcohol dehydrogenase: H9401_2986; acetaldehyde dehydrogenase / alcohol dehydrogenase: H9401_4388; alcohol dehydrogenase, propanol-preferring: H9401_2153.
